Organism: Tarenaya hassleriana
Source: MapMan bin assignment (PLAZA 5.0)

Genes assigned to this bin (2):
- THA.LOC104799527
- THA.LOC104819319

MapMan bin: Chromatin organisation > post-translational histone modification > histone acetylation > NuA4 histone acetyltransferase complex > Piccolo module > acetyltransferase component HAM
Identifier: 12.3.1.1.1.3
Parent bin: Chromatin organisation > post-translational histone modification > histone acetylation > NuA4 histone acetyltransferase complex > Piccolo module
